Clusters of the STRING functional association network
Organism: Lechevalieria fradiae

Mostly uncharacterized, incl. Domain of unknown function (DUF4440), and MarR-type HTH domain: SDF32843.1 (TIGR03083 family protein); SDF32869.1 (DNA-binding transcriptional regulator, MarR family); SDF37186.1 (Conserved hypothetical protein); SDF37206.1 (Hypothetical protein); SDF37221.1 (Acetoacetate decarboxylase (ADC)); SDF81033.1 (Peptidase family M28); SDF74980.1 (Hypothetical protein); SDF75000.1 (Ca-activated chloride channel family protein); SDF75021.1 (MerR HTH family regulatory protein); SDF75043.1 (Hypothetical protein); SDF75064.1 (Acetyltransferase (GNAT) domain-containing protein); SDF92800.1 (Hypothetical protein); SDG05873.1 (Hypothetical protein); SDG07700.1 (PH domain-containing protein); SDG07719.1 (Hypothetical protein); SDG07741.1 (Hypothetical protein); SDG26122.1 (Hypothetical protein); SDG36605.1 (Subtilase family protein); SDG50561.1 (Putative drug exporter of the RND superfamily); SDG51434.1 (Hypothetical protein); SDG51456.1 (Protein of unknown function); SDG51469.1 (Predicted transcriptional regulator, ArsR family); SDG56575.1 (Hypothetical protein); SDG55870.1 (Dolichyl-phosphate-mannose-protein mannosyltransferase); SDG55879.1 (CubicO group peptidase, beta-lactamase class C family); SDG55902.1 (Dihydrofolate reductase); SDG55920.1 (Hypothetical protein); SDG55941.1 (Alkylhydroperoxidase AhpD family core domain-containing protein); SDG66848.1 (Hypothetical protein); SDG66869.1 (Transcriptional regulator PadR-like family protein); SDG66880.1 (Hypothetical protein); SDG91726.1 (Predicted DNA-binding protein, MmcQ/YjbR family); SDG91741.1 (MarR family protein); SDH01018.1 (DNA-binding transcriptional regulator, MarR family); SDH01037.1 (Conserved hypothetical protein); SDH06441.1 (Hypothetical protein); SDH06458.1 (Hypothetical protein); SDH06492.1 (Pimeloyl-ACP methyl ester carboxylesterase); SDH06033.1 (Conserved protein containing a Zn-ribbon-like motif, possibly RNA-bind); SDH06060.1 (Hypothetical protein); SDH06078.1 (Hypothetical protein); SDH16396.1 (DNA-binding transcriptional regulator, XRE-family HTH domain); SDH16413.1 (Hypothetical protein); SDH17785.1 (Hypothetical protein); SDH35568.1 (Nicotinamide mononucleotide transporter); SDH35592.1 (Winged helix DNA-binding domain-containing protein); SDH35541.1 (Zinc carboxypeptidase); SDH44197.1 (DNA-binding transcriptional regulator, MarR family); SDH44220.1 (Cupin domain-containing protein)
Mostly uncharacterized, incl. Steroid delta5-4-isomerase, and Metalloexopeptidase activity: SDF37186.1 (Conserved hypothetical protein); SDF37206.1 (Hypothetical protein); SDF37221.1 (Acetoacetate decarboxylase (ADC)); SDF81033.1 (Peptidase family M28); SDF92800.1 (Hypothetical protein); SDG05873.1 (Hypothetical protein); SDG26122.1 (Hypothetical protein); SDG36605.1 (Subtilase family protein); SDG50561.1 (Putative drug exporter of the RND superfamily); SDG51434.1 (Hypothetical protein); SDG51456.1 (Protein of unknown function); SDG51469.1 (Predicted transcriptional regulator, ArsR family); SDG56575.1 (Hypothetical protein); SDG55870.1 (Dolichyl-phosphate-mannose-protein mannosyltransferase); SDG55879.1 (CubicO group peptidase, beta-lactamase class C family); SDG55902.1 (Dihydrofolate reductase); SDG55920.1 (Hypothetical protein); SDG55941.1 (Alkylhydroperoxidase AhpD family core domain-containing protein); SDG66848.1 (Hypothetical protein); SDG66869.1 (Transcriptional regulator PadR-like family protein); SDG66880.1 (Hypothetical protein); SDG91726.1 (Predicted DNA-binding protein, MmcQ/YjbR family); SDG91741.1 (MarR family protein); SDH01018.1 (DNA-binding transcriptional regulator, MarR family); SDH01037.1 (Conserved hypothetical protein); SDH16396.1 (DNA-binding transcriptional regulator, XRE-family HTH domain); SDH16413.1 (Hypothetical protein); SDH17785.1 (Hypothetical protein); SDH35568.1 (Nicotinamide mononucleotide transporter); SDH35592.1 (Winged helix DNA-binding domain-containing protein); SDH35541.1 (Zinc carboxypeptidase)
Mostly uncharacterized, incl. Protein glycosylation, and Steroid delta5-4-isomerase: SDF92800.1 (Hypothetical protein); SDG05873.1 (Hypothetical protein); SDG26122.1 (Hypothetical protein); SDG51434.1 (Hypothetical protein); SDG51456.1 (Protein of unknown function); SDG51469.1 (Predicted transcriptional regulator, ArsR family); SDG56575.1 (Hypothetical protein); SDG55870.1 (Dolichyl-phosphate-mannose-protein mannosyltransferase); SDG55879.1 (CubicO group peptidase, beta-lactamase class C family); SDG55902.1 (Dihydrofolate reductase); SDG55920.1 (Hypothetical protein); SDG55941.1 (Alkylhydroperoxidase AhpD family core domain-containing protein); SDG66848.1 (Hypothetical protein); SDG66869.1 (Transcriptional regulator PadR-like family protein); SDG66880.1 (Hypothetical protein); SDH01018.1 (DNA-binding transcriptional regulator, MarR family); SDH01037.1 (Conserved hypothetical protein); SDH16396.1 (DNA-binding transcriptional regulator, XRE-family HTH domain); SDH16413.1 (Hypothetical protein)
Mostly uncharacterized, incl. Protein glycosylation, and Steroid delta5-4-isomerase: SDF92800.1 (Hypothetical protein); SDG05873.1 (Hypothetical protein); SDG26122.1 (Hypothetical protein); SDG51434.1 (Hypothetical protein); SDG51456.1 (Protein of unknown function); SDG51469.1 (Predicted transcriptional regulator, ArsR family); SDG56575.1 (Hypothetical protein); SDG55870.1 (Dolichyl-phosphate-mannose-protein mannosyltransferase); SDH01018.1 (DNA-binding transcriptional regulator, MarR family); SDH01037.1 (Conserved hypothetical protein); SDH16396.1 (DNA-binding transcriptional regulator, XRE-family HTH domain); SDH16413.1 (Hypothetical protein)
Mixed, incl. Protein glycosylation, and Papain-like cysteine peptidase superfamily: SDG05873.1 (Hypothetical protein); SDG26122.1 (Hypothetical protein); SDG56575.1 (Hypothetical protein); SDG55870.1 (Dolichyl-phosphate-mannose-protein mannosyltransferase); SDH16396.1 (DNA-binding transcriptional regulator, XRE-family HTH domain); SDH16413.1 (Hypothetical protein)
Mixed, incl. Nitrous oxide reductase, N-terminal, and Dihydrodipicolinate reductase, N-terminus: SDG55879.1 (CubicO group peptidase, beta-lactamase class C family); SDG55902.1 (Dihydrofolate reductase); SDG55920.1 (Hypothetical protein); SDG55941.1 (Alkylhydroperoxidase AhpD family core domain-containing protein); SDG66848.1 (Hypothetical protein); SDG66869.1 (Transcriptional regulator PadR-like family protein); SDG66880.1 (Hypothetical protein)
Mostly uncharacterized, incl. Nucleoside transport, and Steroid delta5-4-isomerase: SDF37186.1 (Conserved hypothetical protein); SDF37206.1 (Hypothetical protein); SDF37221.1 (Acetoacetate decarboxylase (ADC)); SDF81033.1 (Peptidase family M28); SDG36605.1 (Subtilase family protein); SDG50561.1 (Putative drug exporter of the RND superfamily); SDG91726.1 (Predicted DNA-binding protein, MmcQ/YjbR family); SDG91741.1 (MarR family protein); SDH17785.1 (Hypothetical protein); SDH35568.1 (Nicotinamide mononucleotide transporter); SDH35592.1 (Winged helix DNA-binding domain-containing protein); SDH35541.1 (Zinc carboxypeptidase)
Mixed, incl. Steroid delta5-4-isomerase, and YjbR-like superfamily: SDF37186.1 (Conserved hypothetical protein); SDF37206.1 (Hypothetical protein); SDF37221.1 (Acetoacetate decarboxylase (ADC)); SDG91726.1 (Predicted DNA-binding protein, MmcQ/YjbR family); SDG91741.1 (MarR family protein); SDH17785.1 (Hypothetical protein)
Mixed, incl. Nucleoside transport, and Vpr-like peptidase, catalytic domain: SDF81033.1 (Peptidase family M28); SDG36605.1 (Subtilase family protein); SDG50561.1 (Putative drug exporter of the RND superfamily); SDH35568.1 (Nicotinamide mononucleotide transporter); SDH35592.1 (Winged helix DNA-binding domain-containing protein); SDH35541.1 (Zinc carboxypeptidase)
Mostly uncharacterized, incl. MOSC, N-terminal beta barrel, and Winged helix DNA-binding domain: SDF32843.1 (TIGR03083 family protein); SDF32869.1 (DNA-binding transcriptional regulator, MarR family); SDF74980.1 (Hypothetical protein); SDF75000.1 (Ca-activated chloride channel family protein); SDF75021.1 (MerR HTH family regulatory protein); SDF75043.1 (Hypothetical protein); SDF75064.1 (Acetyltransferase (GNAT) domain-containing protein); SDG07700.1 (PH domain-containing protein); SDG07719.1 (Hypothetical protein); SDG07741.1 (Hypothetical protein); SDH06441.1 (Hypothetical protein); SDH06458.1 (Hypothetical protein); SDH06492.1 (Pimeloyl-ACP methyl ester carboxylesterase); SDH06033.1 (Conserved protein containing a Zn-ribbon-like motif, possibly RNA-bind); SDH06060.1 (Hypothetical protein); SDH06078.1 (Hypothetical protein); SDH44197.1 (DNA-binding transcriptional regulator, MarR family); SDH44220.1 (Cupin domain-containing protein)
Mixed, incl. Winged helix DNA-binding domain, and Transcriptional regulator MarR-type, conserved site: SDF32843.1 (TIGR03083 family protein); SDF32869.1 (DNA-binding transcriptional regulator, MarR family); SDG07700.1 (PH domain-containing protein); SDG07719.1 (Hypothetical protein); SDG07741.1 (Hypothetical protein); SDH44197.1 (DNA-binding transcriptional regulator, MarR family); SDH44220.1 (Cupin domain-containing protein)
Mixed, incl. MerR HTH family regulatory protein, and Regulation of ATP-dependent activity: SDF74980.1 (Hypothetical protein); SDF75000.1 (Ca-activated chloride channel family protein); SDF75021.1 (MerR HTH family regulatory protein); SDF75043.1 (Hypothetical protein); SDF75064.1 (Acetyltransferase (GNAT) domain-containing protein)
Mostly uncharacterized, incl. Cysteine dioxygenase type I, and DoxX family: SDF34178.1 (Hypothetical protein); SDF34197.1 (F5/8 type C domain-containing protein); SDF34246.1 (Hypothetical protein); SDF34268.1 (Hypothetical protein); SDF34296.1 (Regulatory protein, arsR family); SDF34321.1 (Hypothetical protein); SDF75496.1 (Transcriptional regulatory protein, C terminal); SDF75521.1 (Pimeloyl-ACP methyl ester carboxylesterase); SDF75615.1 (acyl-CoA thioester hydrolase); SDF75631.1 (Regulatory protein, luxR family); SDF75649.1 (Dienelactone hydrolase family protein); SDF74371.1 (DoxX-like family protein); SDF74402.1 (Transcriptional regulator, TetR family); SDF74422.1 (Polyketide cyclase / dehydrase and lipid transport); SDF73185.1 (Transcriptional regulator, TetR family); SDF73205.1 (NAD(P)-dependent dehydrogenase, short-chain alcohol dehydrogenase fami); SDG09039.1 (Hypothetical protein); SDG09062.1 (Serine/threonine protein kinase); SDG09077.1 (Protein of unknown function); SDG09107.1 (Predicted ATP-dependent carboligase, ATP-grasp superfamily); SDG09115.1 (Hypothetical protein); SDG09135.1 (Hypothetical protein); SDG09154.1 (Hypothetical protein); SDG19786.1 (Protein of unknown function); SDG22448.1 (Transcriptional regulator, TetR family); SDG22475.1 (Conserved hypothetical protein, steroid delta-isomerase-related); SDG18897.1 (Hypothetical protein); SDG36160.1 (Cysteine dioxygenase type I); SDG47361.1 (Uncharacterized integral membrane protein); SDG57376.1 (Hypothetical protein); SDG57394.1 (Cysteine dioxygenase type I); SDG67514.1 (CGNR zinc finger domain-containing protein); SDG67540.1 (Hypothetical protein); SDG67560.1 (Transcriptional regulator, TetR family); SDG86555.1 (Hypothetical protein); SDG86582.1 (RHS repeat-associated core domain-containing protein); SDG84830.1 (Helix-turn-helix domain-containing protein); SDH00585.1 (Transcriptional regulator, TetR family); SDH14368.1 (SnoaL-like domain-containing protein); SDH14392.1 (DNA-binding transcriptional regulator, MarR family); SDH37224.1 (O-Methyltransferase involved in polyketide biosynthesis); SDH37249.1 (Alkylhydroperoxidase family enzyme, contains CxxC motif); SDH37268.1 (Hypothetical protein); SDH50603.1 (Activator of Hsp90 ATPase homolog 1-like protein); SDH56651.1 (Putative oxidoreductase)
Mostly uncharacterized, incl. Cysteine dioxygenase type I, and HTH ArsR-type DNA-binding domain: SDF34178.1 (Hypothetical protein); SDF34197.1 (F5/8 type C domain-containing protein); SDF34246.1 (Hypothetical protein); SDF34268.1 (Hypothetical protein); SDF34296.1 (Regulatory protein, arsR family); SDF34321.1 (Hypothetical protein); SDF75496.1 (Transcriptional regulatory protein, C terminal); SDF75521.1 (Pimeloyl-ACP methyl ester carboxylesterase); SDF75615.1 (acyl-CoA thioester hydrolase); SDF75631.1 (Regulatory protein, luxR family); SDF75649.1 (Dienelactone hydrolase family protein); SDF74371.1 (DoxX-like family protein); SDF74402.1 (Transcriptional regulator, TetR family); SDF74422.1 (Polyketide cyclase / dehydrase and lipid transport); SDF73185.1 (Transcriptional regulator, TetR family); SDF73205.1 (NAD(P)-dependent dehydrogenase, short-chain alcohol dehydrogenase fami); SDG19786.1 (Protein of unknown function); SDG18897.1 (Hypothetical protein); SDG36160.1 (Cysteine dioxygenase type I); SDG47361.1 (Uncharacterized integral membrane protein); SDG57376.1 (Hypothetical protein); SDG57394.1 (Cysteine dioxygenase type I); SDG67514.1 (CGNR zinc finger domain-containing protein); SDG67540.1 (Hypothetical protein); SDG67560.1 (Transcriptional regulator, TetR family); SDG86555.1 (Hypothetical protein); SDG86582.1 (RHS repeat-associated core domain-containing protein); SDG84830.1 (Helix-turn-helix domain-containing protein); SDH00585.1 (Transcriptional regulator, TetR family); SDH14368.1 (SnoaL-like domain-containing protein); SDH14392.1 (DNA-binding transcriptional regulator, MarR family)
Mostly uncharacterized, incl. HTH ArsR-type DNA-binding domain, and Tetracyclin repressor C-terminal, Actinobacteria: SDF34178.1 (Hypothetical protein); SDF34197.1 (F5/8 type C domain-containing protein); SDF34246.1 (Hypothetical protein); SDF34268.1 (Hypothetical protein); SDF34296.1 (Regulatory protein, arsR family); SDF34321.1 (Hypothetical protein); SDF75496.1 (Transcriptional regulatory protein, C terminal); SDF75521.1 (Pimeloyl-ACP methyl ester carboxylesterase); SDF73185.1 (Transcriptional regulator, TetR family); SDF73205.1 (NAD(P)-dependent dehydrogenase, short-chain alcohol dehydrogenase fami); SDG47361.1 (Uncharacterized integral membrane protein); SDG57376.1 (Hypothetical protein); SDG57394.1 (Cysteine dioxygenase type I); SDG67514.1 (CGNR zinc finger domain-containing protein); SDG67540.1 (Hypothetical protein); SDG67560.1 (Transcriptional regulator, TetR family); SDG84830.1 (Helix-turn-helix domain-containing protein); SDH00585.1 (Transcriptional regulator, TetR family); SDH14368.1 (SnoaL-like domain-containing protein); SDH14392.1 (DNA-binding transcriptional regulator, MarR family)
Mostly uncharacterized, incl. Tetracyclin repressor C-terminal, Actinobacteria, and Cysteine dioxygenase type I: SDF75496.1 (Transcriptional regulatory protein, C terminal); SDF75521.1 (Pimeloyl-ACP methyl ester carboxylesterase); SDF73185.1 (Transcriptional regulator, TetR family); SDF73205.1 (NAD(P)-dependent dehydrogenase, short-chain alcohol dehydrogenase fami); SDG47361.1 (Uncharacterized integral membrane protein); SDG57376.1 (Hypothetical protein); SDG57394.1 (Cysteine dioxygenase type I); SDG67514.1 (CGNR zinc finger domain-containing protein); SDG67540.1 (Hypothetical protein); SDG67560.1 (Transcriptional regulator, TetR family); SDG84830.1 (Helix-turn-helix domain-containing protein); SDH00585.1 (Transcriptional regulator, TetR family); SDH14368.1 (SnoaL-like domain-containing protein); SDH14392.1 (DNA-binding transcriptional regulator, MarR family)
Mixed, incl. SnoaL-like domain, and Cyclase activity: SDF75496.1 (Transcriptional regulatory protein, C terminal); SDF75521.1 (Pimeloyl-ACP methyl ester carboxylesterase); SDF73185.1 (Transcriptional regulator, TetR family); SDF73205.1 (NAD(P)-dependent dehydrogenase, short-chain alcohol dehydrogenase fami); SDH14368.1 (SnoaL-like domain-containing protein); SDH14392.1 (DNA-binding transcriptional regulator, MarR family)
Mixed, incl. Carboxylesterase family, and Adrenodoxin: SDG70522.1 (Putative drug exporter of the RND superfamily); SDG70542.1 (DNA-binding response regulator, NarL/FixJ family, contains REC and HTH); SDG70564.1 (Signal transduction histidine kinase); SDG70580.1 (3-phenylpropionate/trans-cinnamate dioxygenase ferredoxin reductase su); SDG70591.1 (Ferredoxin, 2Fe-2S); SDG70608.1 (Hypothetical protein); SDG70655.1 (Acetyl esterase); SDG70671.1 (Short-chain dehydrogenase); SDG70685.1 (CubicO group peptidase, beta-lactamase class C family); SDG70701.1 (SnoaL-like domain-containing protein)
Mixed, incl. Tetracyclin repressor C-terminal, Actinobacteria, and CGNR zinc finger: SDG47361.1 (Uncharacterized integral membrane protein); SDG67514.1 (CGNR zinc finger domain-containing protein); SDG67540.1 (Hypothetical protein); SDG67560.1 (Transcriptional regulator, TetR family); SDG84830.1 (Helix-turn-helix domain-containing protein); SDH00585.1 (Transcriptional regulator, TetR family)
Mixed, incl. F5/8 type C domain, and HTH ArsR-type DNA-binding domain: SDF34178.1 (Hypothetical protein); SDF34197.1 (F5/8 type C domain-containing protein); SDF34246.1 (Hypothetical protein); SDF34268.1 (Hypothetical protein); SDF34296.1 (Regulatory protein, arsR family); SDF34321.1 (Hypothetical protein)
Mixed, incl. Adrenodoxin, and Reductase C-terminal: SDG70542.1 (DNA-binding response regulator, NarL/FixJ family, contains REC and HTH); SDG70564.1 (Signal transduction histidine kinase); SDG70580.1 (3-phenylpropionate/trans-cinnamate dioxygenase ferredoxin reductase su); SDG70591.1 (Ferredoxin, 2Fe-2S); SDG70608.1 (Hypothetical protein)
Mostly uncharacterized, incl. Protein of unknown function (DUF3152), and DoxX-like family: SDF75615.1 (acyl-CoA thioester hydrolase); SDF75631.1 (Regulatory protein, luxR family); SDF75649.1 (Dienelactone hydrolase family protein); SDF74371.1 (DoxX-like family protein); SDF74402.1 (Transcriptional regulator, TetR family); SDF74422.1 (Polyketide cyclase / dehydrase and lipid transport); SDG19786.1 (Protein of unknown function); SDG18897.1 (Hypothetical protein); SDG36160.1 (Cysteine dioxygenase type I); SDG86555.1 (Hypothetical protein); SDG86582.1 (RHS repeat-associated core domain-containing protein)
Mixed, incl. Protein of unknown function (DUF3152), and Cysteine dioxygenase type I: SDF75615.1 (acyl-CoA thioester hydrolase); SDF75631.1 (Regulatory protein, luxR family); SDF75649.1 (Dienelactone hydrolase family protein); SDG19786.1 (Protein of unknown function); SDG18897.1 (Hypothetical protein); SDG36160.1 (Cysteine dioxygenase type I)
Mixed, incl. DoxX-like family, and Rhs repeat-associated core: SDF74371.1 (DoxX-like family protein); SDF74402.1 (Transcriptional regulator, TetR family); SDF74422.1 (Polyketide cyclase / dehydrase and lipid transport); SDG86555.1 (Hypothetical protein); SDG86582.1 (RHS repeat-associated core domain-containing protein)
Mostly uncharacterized, incl. Rv2714-like, and YjbR: SDG09039.1 (Hypothetical protein); SDG09062.1 (Serine/threonine protein kinase); SDG09077.1 (Protein of unknown function); SDG09107.1 (Predicted ATP-dependent carboligase, ATP-grasp superfamily); SDG09115.1 (Hypothetical protein); SDG09135.1 (Hypothetical protein); SDG09154.1 (Hypothetical protein); SDG22448.1 (Transcriptional regulator, TetR family); SDG22475.1 (Conserved hypothetical protein, steroid delta-isomerase-related); SDH37224.1 (O-Methyltransferase involved in polyketide biosynthesis); SDH37249.1 (Alkylhydroperoxidase family enzyme, contains CxxC motif); SDH37268.1 (Hypothetical protein); SDH50603.1 (Activator of Hsp90 ATPase homolog 1-like protein); SDH56651.1 (Putative oxidoreductase)
Mixed, incl. DoxX, and Polyketide cyclase SnoaL-like: SDG22448.1 (Transcriptional regulator, TetR family); SDG22475.1 (Conserved hypothetical protein, steroid delta-isomerase-related); SDH37224.1 (O-Methyltransferase involved in polyketide biosynthesis); SDH37249.1 (Alkylhydroperoxidase family enzyme, contains CxxC motif); SDH37268.1 (Hypothetical protein); SDH50603.1 (Activator of Hsp90 ATPase homolog 1-like protein); SDH56651.1 (Putative oxidoreductase)
Mixed, incl. Rv2714-like, and YjbR: SDG09039.1 (Hypothetical protein); SDG09062.1 (Serine/threonine protein kinase); SDG09077.1 (Protein of unknown function); SDG09107.1 (Predicted ATP-dependent carboligase, ATP-grasp superfamily); SDG09115.1 (Hypothetical protein); SDG09135.1 (Hypothetical protein); SDG09154.1 (Hypothetical protein)
Mostly uncharacterized, incl. START-like domain superfamily, and Winged helix-turn-helix DNA-binding: SDF33820.1 (Helix-turn-helix domain-containing protein); SDF33835.1 (Hypothetical protein); SDF95957.1 (Pimeloyl-ACP methyl ester carboxylesterase); SDF95971.1 (Uncharacterized conserved protein YndB, AHSA1/START domain); SDF95997.1 (Hypothetical protein); SDG12048.1 (Ribosomal protein S18 acetylase RimI); SDG12065.1 (TIGR03083 family protein); SDG04508.1 (Peroxiredoxin, Ohr subfamily); SDG04531.1 (Hypothetical protein); SDG19174.1 (Acetyltransferase (GNAT) family protein); SDG26933.1 (Hypothetical protein); SDG26959.1 (Trans-aconitate methyltransferase); SDG26971.1 (Hypothetical protein); SDG27013.1 (Hypothetical protein); SDG49656.1 (Hypothetical protein); SDG49685.1 (Hypothetical protein); SDG49705.1 (Predicted transcriptional regulator); SDG50045.1 (Conserved hypothetical protein, steroid delta-isomerase-related); SDG50064.1 (Uncharacterized conserved protein YndB, AHSA1/START domain); SDG57733.1 (Hemerythrin HHE cation binding domain-containing protein); SDG57738.1 (Hypothetical protein); SDG57770.1 (Hypothetical protein); SDG57792.1 (Hypothetical protein); SDG57813.1 (Cytochrome P450); SDG57827.1 (Hypothetical protein); SDG57855.1 (Hypothetical protein); SDH00875.1 (Hypothetical protein); SDH00899.1 (Hypothetical protein); SDH00922.1 (Putative ABC transport system permease protein); SDH00939.1 (Hypothetical protein); SDH24722.1 (Predicted arabinose efflux permease, MFS family); SDH24742.1 (Predicted arabinose efflux permease, MFS family); SDH24776.1 (Methyltransferase domain-containing protein); SDH23037.1 (Hypothetical protein); SDH23054.1 (Helix-turn-helix domain-containing protein); SDH23080.1 (Uncharacterized conserved protein YndB, AHSA1/START domain); SDH52188.1 (Hypothetical protein); SDH52210.1 (Hypothetical protein); SDH52222.1 (Hypothetical protein); SDH52249.1 (Conserved TM helix)
Mixed, incl. START-like domain superfamily, and Winged helix-turn-helix DNA-binding: SDF33820.1 (Helix-turn-helix domain-containing protein); SDF33835.1 (Hypothetical protein); SDF95957.1 (Pimeloyl-ACP methyl ester carboxylesterase); SDF95971.1 (Uncharacterized conserved protein YndB, AHSA1/START domain); SDF95997.1 (Hypothetical protein); SDG12048.1 (Ribosomal protein S18 acetylase RimI); SDG12065.1 (TIGR03083 family protein); SDG04508.1 (Peroxiredoxin, Ohr subfamily); SDG04531.1 (Hypothetical protein); SDG19174.1 (Acetyltransferase (GNAT) family protein); SDG49656.1 (Hypothetical protein); SDG49685.1 (Hypothetical protein); SDG49705.1 (Predicted transcriptional regulator); SDG50045.1 (Conserved hypothetical protein, steroid delta-isomerase-related); SDG50064.1 (Uncharacterized conserved protein YndB, AHSA1/START domain); SDG57733.1 (Hemerythrin HHE cation binding domain-containing protein); SDG57738.1 (Hypothetical protein); SDG57770.1 (Hypothetical protein); SDG57792.1 (Hypothetical protein); SDG57813.1 (Cytochrome P450); SDG57827.1 (Hypothetical protein); SDG57855.1 (Hypothetical protein); SDH00875.1 (Hypothetical protein); SDH00899.1 (Hypothetical protein); SDH00922.1 (Putative ABC transport system permease protein); SDH00939.1 (Hypothetical protein); SDH24722.1 (Predicted arabinose efflux permease, MFS family); SDH24742.1 (Predicted arabinose efflux permease, MFS family); SDH24776.1 (Methyltransferase domain-containing protein); SDH23037.1 (Hypothetical protein); SDH23054.1 (Helix-turn-helix domain-containing protein); SDH23080.1 (Uncharacterized conserved protein YndB, AHSA1/START domain)
Mixed, incl. START-like domain superfamily, and Winged helix-turn-helix DNA-binding: SDF33820.1 (Helix-turn-helix domain-containing protein); SDF33835.1 (Hypothetical protein); SDF95957.1 (Pimeloyl-ACP methyl ester carboxylesterase); SDF95971.1 (Uncharacterized conserved protein YndB, AHSA1/START domain); SDF95997.1 (Hypothetical protein); SDG12048.1 (Ribosomal protein S18 acetylase RimI); SDG12065.1 (TIGR03083 family protein); SDG19174.1 (Acetyltransferase (GNAT) family protein); SDG49656.1 (Hypothetical protein); SDG49685.1 (Hypothetical protein); SDG49705.1 (Predicted transcriptional regulator); SDG50045.1 (Conserved hypothetical protein, steroid delta-isomerase-related); SDG50064.1 (Uncharacterized conserved protein YndB, AHSA1/START domain); SDH24722.1 (Predicted arabinose efflux permease, MFS family); SDH24742.1 (Predicted arabinose efflux permease, MFS family); SDH24776.1 (Methyltransferase domain-containing protein); SDH23037.1 (Hypothetical protein); SDH23054.1 (Helix-turn-helix domain-containing protein); SDH23080.1 (Uncharacterized conserved protein YndB, AHSA1/START domain)
